Organism: Citrus clementina
Source: MapMan bin assignment (PLAZA 5.0)

Genes assigned to this bin (2):
- LOC18035632 (tetraketide alpha-pyrone reductase 1)
- LOC18043709 (tetraketide alpha-pyrone reductase 2)

MapMan bin: Cell wall organisation > sporopollenin > biosynthesis > tetraketide alpha-pyrone reductase (TKPR)
Identifier: 21.8.1.6
Parent bin: Cell wall organisation > sporopollenin > biosynthesis
